Organism: Novosphingobium mathurense. Proteins placed by automatic annotation (unreviewed entries).

Member: UDP-N-acetylglucosamine diphosphorylase (EC 2.7.7.23); glucosamine-1-phosphate N-acetyltransferase (EC 2.3.1.157). Genes: glmU (SAMN06295987_101514, A0A1U6GUR6)
  N-acetyl-alpha-D-glucosamine 1-phosphate + UTP + H(+) = UDP-N-acetyl-alpha-D-glucosamine + diphosphate [RHEA:13509]
  alpha-D-glucosamine 1-phosphate + acetyl-CoA = N-acetyl-alpha-D-glucosamine 1-phosphate + CoA + H(+) [RHEA:13725]

Pathway: LPS lipid A biosynthesis (bacterial outer membrane biogenesis) in Novosphingobium mathurense.
